Lipoprotein biosynthesis (diacylglyceryl transfer) in Swaminathania salitolerans

Class: Protein modification. Proteins placed by automatic annotation (unreviewed entries).

Member: phosphatidylglycerol--prolipoprotein diacylglyceryl transferase (EC 2.5.1.145). Genes: lgt (SSA02_20120, A0A511BRA5)
  L-cysteinyl-[prolipoprotein] + a 1,2-diacyl-sn-glycero-3-phospho-(1'-sn-glycerol) = an S-1,2-diacyl-sn-glyceryl-L-cysteinyl-[prolipoprotein] + sn-glycerol 1-phosphate + H(+) [RHEA:56712]
